L-methionine biosynthesis via salvage pathway in Spirochaeta isovalerica

Class: Amino-acid biosynthesis. Proteins placed by automatic annotation (unreviewed entries).

Sub-pathway: S-methyl-5-thio-alpha-D-ribose 1-phosphate from S-methyl-5'-thioadenosine (hydrolase route)
Step 1 of 2: adenosylhomocysteine nucleosidase (EC 3.2.2.9); methylthioadenosine nucleosidase (EC 3.2.2.16). Genes: mtnN (HNR50_000019, A0A841R3J1)
  S-methyl-5'-thioadenosine + H2O = 5-(methylsulfanyl)-D-ribose + adenine [RHEA:13617]
  5'-deoxyadenosine + H2O = 5-deoxy-D-ribose + adenine [RHEA:29859]
  S-adenosyl-L-homocysteine + H2O = S-(5-deoxy-D-ribos-5-yl)-L-homocysteine + adenine [RHEA:17805]

Not placed at a step:
Other members. Genes: HNR50_000360 (A0A841R6D5)
